# Valine, leucine and isoleucine biosynthesis - Polynucleobacter yangtzensis
KEGG pathway pyt00290
Organism: Polynucleobacter yangtzensis (Prokaryotes > Bacteria > Betaproteobacteria > Polynucleobacter)
Derived from the reference map by orthology, which does not show that the pathway is active here.
Class: Metabolism > Amino acid metabolism

Valine/isoleucine biosynthesis, pyruvate => valine / 2-oxobutanoate => isoleucine (module M00019, complete in this genome)
1. Pyruvate => (S)-2-Acetolactate. (S)-2-Acetolactate + CO2 <=> 2 Pyruvate (R00226, EC 2.2.1.6). Catalysed by acetolactate synthase I/II/III large subunit: ilvB (PKF023_10630); acetolactate synthase I/III small subunit: ilvH (PKF023_10620).
2. (S)-2-Acetolactate <=> 3-Hydroxy-3-methyl-2-oxobutanoic acid (R05071, EC 1.1.1.86). Catalysed by ketol-acid reductoisomerase: ilvC (PKF023_10610).
3. 3-Hydroxy-3-methyl-2-oxobutanoic acid <=> (R)-2,3-Dihydroxy-3-methylbutanoate. (R)-2,3-Dihydroxy-3-methylbutanoate + NADP+ <=> 3-Hydroxy-3-methyl-2-oxobutanoic acid + NADPH + H+ (R04440, EC 1.1.1.86). Catalysed by ketol-acid reductoisomerase: ilvC.
* Alternative to steps 2-3: (S)-2-Acetolactate => (R)-2,3-Dihydroxy-3-methylbutanoate. (R)-2,3-Dihydroxy-3-methylbutanoate + NADP+ <=> (S)-2-Acetolactate + NADPH + H+ (R04439, EC 1.1.1.86). Catalysed by ketol-acid reductoisomerase: ilvC.
4. (R)-2,3-Dihydroxy-3-methylbutanoate => 3-Methyl-2-oxobutanoic acid. (R)-2,3-Dihydroxy-3-methylbutanoate <=> 3-Methyl-2-oxobutanoic acid + H2O (R04441, EC 4.2.1.9). Catalysed by dihydroxy-acid dehydratase: ilvD_2 (PKF023_12430).
5. 3-Methyl-2-oxobutanoic acid => L-Valine. L-Valine + 2-Oxoglutarate <=> 3-Methyl-2-oxobutanoic acid + L-Glutamate (R01214, EC 2.6.1.42). Catalysed by branched-chain amino acid aminotransferase: ilvE (PKF023_16620), PKF023_03520.
6. New starting compound: 2-Oxobutanoate => (S)-2-Aceto-2-hydroxybutanoate. Pyruvate + 2-Oxobutanoate <=> (S)-2-Aceto-2-hydroxybutanoate + CO2 (R08648, EC 2.2.1.6). Catalysed by acetolactate synthase I/II/III large subunit: ilvB; acetolactate synthase I/III small subunit: ilvH.
7. (S)-2-Aceto-2-hydroxybutanoate <=> (R)-3-Hydroxy-3-methyl-2-oxopentanoate (R05069, EC 1.1.1.86). Catalysed by ketol-acid reductoisomerase: ilvC.
8. (R)-3-Hydroxy-3-methyl-2-oxopentanoate <=> (R)-2,3-Dihydroxy-3-methylpentanoate. (R)-2,3-Dihydroxy-3-methylpentanoate + NADP+ <=> (R)-3-Hydroxy-3-methyl-2-oxopentanoate + NADPH + H+ (R05068, EC 1.1.1.86). Catalysed by ketol-acid reductoisomerase: ilvC.
9. (R)-2,3-Dihydroxy-3-methylpentanoate => (S)-3-Methyl-2-oxopentanoic acid. (R)-2,3-Dihydroxy-3-methylpentanoate <=> (S)-3-Methyl-2-oxopentanoic acid + H2O (R05070, EC 4.2.1.9). Catalysed by dihydroxy-acid dehydratase: ilvD_2.
10. (S)-3-Methyl-2-oxopentanoic acid => L-Isoleucine. L-Isoleucine + 2-Oxoglutarate <=> (S)-3-Methyl-2-oxopentanoic acid + L-Glutamate (R02199, EC 2.6.1.42). Catalysed by branched-chain amino acid aminotransferase: ilvE, PKF023_03520.

Leucine biosynthesis, 2-oxoisovalerate => 2-oxoisocaproate (module M00432, complete in this genome)
1. 3-Methyl-2-oxobutanoic acid + Acetyl-CoA => alpha-Isopropylmalate. alpha-Isopropylmalate + CoA <=> Acetyl-CoA + 3-Methyl-2-oxobutanoic acid + H2O (R01213, EC 2.3.3.13). Catalysed by 2-isopropylmalate synthase: leuA (PKF023_10580).
2. alpha-Isopropylmalate <=> (2R,3S)-3-Isopropylmalate. alpha-Isopropylmalate <=> 2-Isopropylmaleate + H2O (R03968, EC 4.2.1.33). Catalysed by 3-isopropylmalate/(R)-2-methylmalate dehydratase large subunit: leuC (PKF023_08020); 3-isopropylmalate/(R)-2-methylmalate dehydratase small subunit: leuD (PKF023_08040). Then: (2R,3S)-3-Isopropylmalate <=> 2-Isopropylmaleate + H2O (R04001, EC 4.2.1.33). Catalysed by 3-isopropylmalate/(R)-2-methylmalate dehydratase large subunit: leuC; 3-isopropylmalate/(R)-2-methylmalate dehydratase small subunit: leuD.
3. (2R,3S)-3-Isopropylmalate => 4-Methyl-2-oxopentanoate. (2R,3S)-3-Isopropylmalate + NAD+ <=> (2S)-2-Isopropyl-3-oxosuccinate + NADH + H+ (R04426, EC 1.1.1.85). Catalysed by 3-isopropylmalate dehydrogenase: leuB (PKF023_08050). Then: 4-Methyl-2-oxopentanoate + CO2 <=> (2S)-2-Isopropyl-3-oxosuccinate (R01652). Non-enzymatic.

Isoleucine biosynthesis, pyruvate => 2-oxobutanoate (module M00535, partly present)
1. Pyruvate => (R)-2-Methylmalate. Reaction R07399. No gene is listed for this step.
2. (R)-2-Methylmalate => 2-Methylmaleate. (R)-2-Methylmalate <=> 2-Methylmaleate + H2O (R03896, EC 4.2.1.35). Catalysed by 3-isopropylmalate/(R)-2-methylmalate dehydratase large subunit: leuC; 3-isopropylmalate/(R)-2-methylmalate dehydratase small subunit: leuD.
3. 2-Methylmaleate => D-erythro-3-Methylmalate. 2-Methylmaleate + H2O <=> D-erythro-3-Methylmalate (R03898, EC 4.2.1.35). Catalysed by 3-isopropylmalate/(R)-2-methylmalate dehydratase large subunit: leuC; 3-isopropylmalate/(R)-2-methylmalate dehydratase small subunit: leuD.
4. D-erythro-3-Methylmalate => 2-Oxobutanoate. 2-Oxobutanoate + CO2 + NADH + H+ <=> D-erythro-3-Methylmalate + NAD+ (R00994, EC 1.1.1.85). Catalysed by 3-isopropylmalate dehydrogenase: leuB.

Further reactions
* L-Threonine => 2-Oxobutanoate. L-Threonine <=> 2-Oxobutanoate + Ammonia (R00996, EC 4.3.1.19). Catalysed by threonine dehydratase: ilvA (PKF023_17540).
* 3-Methyl-2-oxobutanoic acid <=> L-Valine. L-Valine + Pyruvate <=> 3-Methyl-2-oxobutanoic acid + L-Alanine (R01215, EC 2.6.1.66). Catalysed by alanine-synthesizing transaminase: PKF023_04850.
* L-Leucine <=> 4-Methyl-2-oxopentanoate. L-Leucine + 2-Oxoglutarate <=> 4-Methyl-2-oxopentanoate + L-Glutamate (R01090, EC 2.6.1.42). Catalysed by branched-chain amino acid aminotransferase: ilvE, PKF023_03520.

Modules complete in this genome
* Valine/isoleucine biosynthesis, pyruvate => valine / 2-oxobutanoate => isoleucine (M00019)
* Isoleucine biosynthesis, threonine => 2-oxobutanoate => isoleucine (M00570)
* Leucine biosynthesis, 2-oxoisovalerate => 2-oxoisocaproate (M00432)
